# Galactose metabolism - Macrococcus sp. IME1552
KEGG pathway macr00052
Organism: Macrococcus sp. IME1552 (Prokaryotes > Bacteria > Bacilli > Macrococcus)
The steps and any description are KEGG's general ones. This genome's genes are matched to them by orthology.
Class: Metabolism > Carbohydrate metabolism

Galactose degradation, Leloir pathway, galactose => alpha-D-glucose-1P (module M00632, partly present):
Step 1: D-Galactose <=> alpha-D-Galactose (R10619, EC 5.1.3.3). Catalysed by aldose 1-epimerase: BHM04_08075, BHM04_08035.
Step 2: alpha-D-Galactose => alpha-D-Galactose 1-phosphate. Reaction R01092. No gene is listed for this step.
Step 3: alpha-D-Galactose 1-phosphate + UDP-glucose <=> UDP-alpha-D-galactose + D-Glucose 1-phosphate. Reaction R00955. No gene is listed for this step.
Step 4: UDP-alpha-D-galactose <=> UDP-glucose. UDP-glucose <=> UDP-alpha-D-galactose (R00291, EC 5.1.3.2). Catalysed by UDP-glucose 4-epimerase: BHM04_08320.

Further reactions:
- D-Tagatose 6-phosphate <=> D-Tagatose 1,6-bisphosphate. D-Tagatose 6-phosphate + ATP <=> D-Tagatose 1,6-bisphosphate + ADP (R03236, EC 2.7.1.11). Catalysed by 6-phosphofructokinase 1: BHM04_02040.
- D-Tagatose 6-phosphate <=> D-Tagatose 1,6-bisphosphate. CTP + D-Tagatose 6-phosphate <=> CDP + D-Tagatose 1,6-bisphosphate (R03237, EC 2.7.1.11). Catalysed by 6-phosphofructokinase 1: BHM04_02040.
- D-Tagatose 6-phosphate <=> D-Tagatose 1,6-bisphosphate. UTP + D-Tagatose 6-phosphate <=> UDP + D-Tagatose 1,6-bisphosphate (R03238, EC 2.7.1.11). Catalysed by 6-phosphofructokinase 1: BHM04_02040.
- D-Tagatose 6-phosphate <=> D-Tagatose 1,6-bisphosphate. ITP + D-Tagatose 6-phosphate <=> IDP + D-Tagatose 1,6-bisphosphate (R03239, EC 2.7.1.11). Catalysed by 6-phosphofructokinase 1: BHM04_02040.
- alpha-D-Glucose <=> alpha-D-Glucose 6-phosphate. ATP + alpha-D-Glucose <=> ADP + alpha-D-Glucose 6-phosphate (R01786, EC 2.7.1.2). Catalysed by glucokinase: BHM04_03040.
- Sucrose => D-Glucose + D-Fructose. Sucrose + H2O <=> D-Fructose + D-Glucose (R00801, EC 3.2.1.20, 3.2.1.26). Catalysed by alpha-glucosidase: BHM04_07895, BHM04_09390; beta-fructofuranosidase: BHM04_00020.
- Raffinose => Melibiose. Raffinose + H2O <=> Melibiose + D-Fructose (R02410, EC 3.2.1.26). Catalysed by beta-fructofuranosidase: BHM04_00020.
- Stachyose => D-Gal alpha 1->6D-Gal alpha 1->6D-Glucose. Stachyose + H2O <=> D-Gal alpha 1->6D-Gal alpha 1->6D-Glucose + D-Fructose (R03635, EC 3.2.1.26). Catalysed by beta-fructofuranosidase: BHM04_00020.
- D-Glucose 1-phosphate <=> UDP-glucose. UTP + D-Glucose 1-phosphate <=> Diphosphate + UDP-glucose (R00289, EC 2.7.7.9). Catalysed by UTP--glucose-1-phosphate uridylyltransferase: BHM04_06305.
- D-Glucose 1-phosphate <=> alpha-D-Glucose 6-phosphate (R00959, EC 5.4.2.2). Catalysed by phosphoglucomutase: BHM04_05545.
